Transport, Outer Membrane Porin in Oscillochloris trichoides DG 6
Subsystem of EMBL GEMs Oscillochloris trichoides DG 6, a genome-scale metabolic model of Oscillochloris trichoides DG 6. It holds 28 reactions.
The model file names no subsystems; reactions are grouped by the subsystem or pathway that their identifiers have in BiGG, VMH, KEGG or MetaCyc, so a group may be only a fragment of its pathway.

1. LalaDgluMdap (tripeptide) transport via diffusion (extracellular to periplasm) (3PEPTtex)
   L-alanine-D-glutamate-meso-2,6-diaminoheptanedioate [extracellular space] <=> L-alanine-D-glutamate-meso-2,6-diaminoheptanedioate [periplasm]

2. L-arginine transport via diffusion (extracellular to periplasm) (ARGtex)
   L-Arginine [extracellular space] <=> L-Arginine [periplasm]

3. Arsenite transport via diffusion (extracellular to periplasm) (ASO3tex)
   Arsenite [extracellular space] <=> Arsenite [periplasm]

4. L-aspartate transport via diffusion (extracellular to periplasm) (ASPtex)
   L-Aspartate [extracellular space] <=> L-Aspartate [periplasm]

5. Calcium (Ca+2) transport via diffusion (extracellular to periplasm) (CA2tex), EC 3.6.3.8
   Calcium [extracellular space] <=> Calcium [periplasm]

6. Cobalt (Co+2) transport via diffusion (extracellular to periplasm) (COBALT2tex)
   Co2+ [extracellular space] <=> Co2+ [periplasm]

7. L-carnitine transport via diffusion (extracellular to periplasm) (CRNtex)
   L-Carnitine [extracellular space] <=> L-Carnitine [periplasm]

8. Copper (Cu+2) transport via diffusion (extracellular to periplasm) (CU2tex)
   Cu2+ [extracellular space] <=> Cu2+ [periplasm]

9. L-cysteine transport via diffusion (extracellular to periplasm) (CYStex)
   L-Cysteine [extracellular space] <=> L-Cysteine [periplasm]

10. Decanoate transport via diffusion (extracellular to periplasm) (DCAtex)
   Decanoate (n-C10:0) [extracellular space] <=> Decanoate (n-C10:0) [periplasm]

11. Iron (III) transport via diffusion (extracellular to periplasm) (FE3tex)
   Fe3+ [extracellular space] <=> Fe3+ [periplasm]

12. Glycine transport via diffusion (extracellular to periplasm) (GLYtex)
   Glycine [extracellular space] <=> Glycine [periplasm]

13. H2O transport via diffusion (extracellular to periplasm) (H2Otex)
   H2O [extracellular space] <=> H2O [periplasm]
   Genes: none (spontaneous)

14. H2s transport via diffusion (extracellular to periplasm) (H2Stex)
   Hydrogen sulfide [extracellular space] <=> Hydrogen sulfide [periplasm]

15. L-histidine transport via diffusion (extracellular to periplasm) (HIStex)
   L-Histidine [extracellular space] <=> L-Histidine [periplasm]

16. Hexanoate transport via diffusion (extracellular to periplasm) (HXAtex)
   Hexanoate (n-C6:0) [extracellular space] <=> Hexanoate (n-C6:0) [periplasm]

17. Melibiose transport via diffusion (extracellular to periplasm) (MELIBtex)
   Melibiose [extracellular space] <=> Melibiose [periplasm]

18. L-methionine transport via diffusion (extracellular to periplasm) (METtex)
   L-Methionine [extracellular space] <=> L-Methionine [periplasm]

19. Magnesium (Mg+2) transport via diffusion (extracellular to periplasm) (MG2tex)
   Magnesium [extracellular space] <=> Magnesium [periplasm]

20. Ammonia transport via diffusion (extracellular to periplasm) (NH4tex)
   Ammonium [extracellular space] <=> Ammonium [periplasm]
   Genes: none (spontaneous)

21. Nitrite transport via diffusion (extracellular to periplasm) (NO2tex)
   Nitrite [extracellular space] <=> Nitrite [periplasm]

22. Octanoate transport via diffusion (extracellular to periplasm) (OCTAtex)
   Octanoate (n-C8:0) [extracellular space] <=> Octanoate (n-C8:0) [periplasm]

23. Phosphate transport via diffusion (extracellular to periplasm) (PItex)
   Phosphate [extracellular space] <=> Phosphate [periplasm]

24. Propionate transport via diffusion (PPAtex)
   Propionate (n-C3:0) [extracellular space] <=> Propionate (n-C3:0) [periplasm]

25. L-Prolinylglycine transport via diffusion (extracellular to periplasm) (PROGLYtex)
   L-Prolinylglycine [extracellular space] <=> L-Prolinylglycine [periplasm]

26. Shikimate transport via diffusion (extracellular to periplasm) (SKMtex)
   Shikimate [extracellular space] <=> Shikimate [periplasm]

27. Tetrathionate transport via diffusion extracellular to periplasm (TETtex)
   Tetrathionate [extracellular space] <=> Tetrathionate [periplasm]

28. Zinc (Zn+2) transport via diffusion (extracellular to periplasm) (Zn2tex)
   Zinc [extracellular space] <=> Zinc [periplasm]